CTP biosynthesis via salvage pathway in Weissella bombi

Class: Pyrimidine metabolism. Proteins placed by automatic annotation (unreviewed entries).

Sub-pathway: CTP from cytidine
Step 1 of 3: uridine/cytidine kinase (EC 2.7.1.48). Genes: udk (GA0061074_101128, A0A1C3YTT5)
  cytidine + ATP = CMP + ADP + H(+) [RHEA:24674]
  uridine + ATP = UMP + ADP + H(+) [RHEA:16825]
